Pathway: Pentose phosphate pathway - Tenacibaculum vairaonense
KEGG pathway tvai00030
Organism: Tenacibaculum vairaonense (Prokaryotes > Bacteria > Bacteroidota > Tenacibaculum)
Projected from a reference pathway through KEGG orthologs, so not all of it need apply to this organism.
Only part of this genome's gene assignments is listed here.
Class: Metabolism > Carbohydrate metabolism

[Formaldehyde assimilation, ribulose monophosphate pathway (module M00345, partly present)]
Step 1: D-Ribulose 5-phosphate + Formaldehyde <=> D-arabino-Hex-3-ulose 6-phosphate. Reaction R05338.
Step 2: D-arabino-Hex-3-ulose 6-phosphate <=> D-Fructose 6-phosphate. Reaction R05339.
Step 3: D-Fructose 6-phosphate => D-Fructose 1,6-bisphosphate. ATP + D-Fructose 6-phosphate <=> ADP + D-Fructose 1,6-bisphosphate (R00756, EC 2.7.1.11). Catalysed by 6-phosphofructokinase 1: pfkA (T19A02B_1837).
Step 4: D-Fructose 1,6-bisphosphate <=> D-Glyceraldehyde 3-phosphate. D-Fructose 1,6-bisphosphate <=> Glycerone phosphate + D-Glyceraldehyde 3-phosphate (R01068, EC 4.1.2.13). Catalysed by fructose-bisphosphate aldolase, class II: fbaA (T19A02B_3864).

[Further reactions]
D-Ribulose 5-phosphate <=> D-Ribose 5-phosphate. D-Ribose 5-phosphate <=> D-Ribulose 5-phosphate (R01056, EC 5.3.1.6). Catalysed by ribose 5-phosphate isomerase B: rpiB (T19A02B_2979).
Sedoheptulose 7-phosphate + D-Glyceraldehyde 3-phosphate <=> D-Erythrose 4-phosphate + D-Fructose 6-phosphate (R08575, EC 2.2.1.2). Catalysed by transaldolase: tal (T19A02B_1913).
D-Fructose 6-phosphate <=> alpha-D-Glucose 6-phosphate. alpha-D-Glucose 6-phosphate <=> D-Fructose 6-phosphate (R13199, EC 5.3.1.9). Catalysed by glucose-6-phosphate isomerase: pgi (T19A02B_2803).
alpha-D-Glucose 6-phosphate <=> beta-D-Glucose 6-phosphate (R02739, EC 5.3.1.9). Catalysed by glucose-6-phosphate isomerase: pgi.
D-Fructose 1,6-bisphosphate => D-Fructose 6-phosphate. D-Fructose 1,6-bisphosphate + H2O <=> D-Fructose 6-phosphate + Orthophosphate (R00762, EC 3.1.3.11). Catalysed by fructose-1,6-bisphosphatase I: fbp (T19A02B_3449).
alpha-D-Glucose 6-phosphate <=> beta-D-Fructose 6-phosphate (R02740, EC 5.3.1.9). Catalysed by glucose-6-phosphate isomerase: pgi.
alpha-D-Ribose 1-phosphate <=> D-Ribose 5-phosphate (R01057, EC 5.4.2.2). Catalysed by phosphoglucomutase: pgcA (T19A02B_1071).

[Modules complete in this genome]
Pentose phosphate pathway, non-oxidative phase, fructose-6P => ribose-5P (M00007)
